Pathway: Integrated stress response (ISR) signaling pathway - Cryptotermes secundus (drywood termite)
KEGG pathway csec04156
Organism: Cryptotermes secundus (drywood termite) (Eukaryotes > Animals > Insects > other Insecta)
Derived from the reference map by orthology, which does not show that the pathway is active here.
Class: Cellular Processes > Cell growth and death

Genes:
* Hsc70-3 (111865168): endoplasmic reticulum chaperone BiP [K09490; EC 5.6.1.10]
* PEK (111873151): eukaryotic translation initiation factor 2-alpha kinase [K08860; EC 2.7.11.1]
* Gcn2 (111870318): eIF-2-alpha kinase GCN2 isoform X1 [K16196; EC 2.7.11.1]
* Atg8a (111861481): gamma-aminobutyric acid receptor-associated protein [K08341]
* Hsp83 (111871779): heat shock protein 83 [K04079]
* Chchd2 (111864342): coiled-coil-helix-coiled-coil-helix domain-containing protein 10, mitochondrial [K22758]
* 111870580: metalloendopeptidase OMA1, mitochondrial isoform X1 [K23010; EC 3.4.24.-]
* 111874993: lon protease homolog, mitochondrial isoform X1 [K08675; EC 3.4.21.53]
* 111869880: eukaryotic translation initiation factor 2-alpha kinase 1 isoform X1 [K16194; EC 2.7.11.1]
* eIF2alpha (111861217): eukaryotic translation initiation factor 2 subunit 1 [K03237]
* eIF2beta (111866460): eukaryotic translation initiation factor 2 subunit 2 isoform X1 [K03238]
* eIF2Balpha (111870035): translation initiation factor eIF-2B subunit alpha [K03239]
* eIF2Bbeta (111863121): translation initiation factor eIF-2B subunit beta [K03754]
* eIF2Bgamma (111871426): translation initiation factor eIF-2B subunit gamma [K03241]
* eIF2Bepsilon (111867539): translation initiation factor eIF-2B subunit epsilon [K03240]
* 111870110: serine/threonine-protein phosphatase alpha-2 isoform [K06269; EC 3.1.3.16]
* 111872384: serine/threonine-protein phosphatase alpha-2 isoform [K06269; EC 3.1.3.16]
* 111875691: serine/threonine-protein phosphatase PP1-beta catalytic subunit [K06269; EC 3.1.3.16]
* crc (111867610): uncharacterized protein LOC111867610 isoform X1 [K04374]
* Hsc70-5 (111865987): heat shock 70 kDa protein cognate 5 [K04043]
* Hsp60A (111866907): heat shock protein 60A [K04077; EC 5.6.1.7]
* 111865116: growth factor receptor-bound protein 10 isoform X1 [K20064]
* Tor (111869020): serine/threonine-protein kinase mTOR isoform X1 [K07203; EC 2.7.11.1]
* raptor (111873291): regulatory-associated protein of mTOR [K07204]
* Lst8 (111864682): target of rapamycin complex subunit lst8 [K08266]
* Tti1 (111862351): TELO2-interacting protein 1 homolog [K20403]
* 111868037: glutathione-specific gamma-glutamylcyclotransferase 1 isoform X1 [K07232; EC 4.3.2.7]
* 111869822: putative glutathione-specific gamma-glutamylcyclotransferase 2 [K07232; EC 4.3.2.7]
